Viral protein interaction with cytokine and cytokine receptor - Capricornis sumatraensis (Sumatran serow)
KEGG pathway csum04061
Organism: Capricornis sumatraensis (Sumatran serow) (Eukaryotes > Animals > Mammals > Artiodactyla)
The steps and any description are KEGG's general ones. This genome's genes are matched to them by orthology.
Class: Environmental Information Processing > Signaling molecules and interaction

Interactions and regulation (reference wiring, genes placed by orthology)
- CCL5 group (CCL5, CCL24, CCL26, CCL27, CCL28, 138084297 [CCL15_23], 138083050 [CCL11], 138081469 [CCL27]) activates CCR3.
- CCL20 activates CCR6.
- CXCL8/138082033 [CXCL1_2_3]/138081855 [CXCL5_6] activates 138076425 [CXCR1].
- CXCL12 activates CXCR4/ACKR3.
- IL10 activates the complex of IL10RB + IL10RA.
- TNF activates TNFRSF1A and TNFRSF1B.
- LTA activates TNFRSF1A, LTBR and TNFRSF1B.
- CCL22/CCL5 activates CCR4.
- CXCL8 group (CXCL8, PPBP, 138082033 [CXCL1_2_3], 138081855 [CXCL5_6]) activates CXCR2.
- IL6 activates IL6R.
- CCL27 group (CCL27, 138083809 [CCL8], 138083049 [CCL2], 138081469 [CCL27]) activates 138087526 [CCR2].
- CCL25 activates CCR9/ACKR4.
- IL2 activates the complex of IL2RG + IL2RB + IL2RA and the complex of IL2RG + IL2RB.
- TNFSF10 activates 138081012 [TNFRSF10A_B].
- 138083284 [CCL3] group (CCL5, 138083284 [CCL3], 138083578 [CCL3], 138083736 [CCL4], 138083809 [CCL8]) activates 138087574 [CCR5].
- CCL27/CCL28/138081469 [CCL27] activates CCR10.
- CXCL9 group (CXCL9, CXCL10, CXCL11, CXCL13, 138082358 [PF4]) activates CXCR3.
- CXCL13 activates CXCR5.
- IL18/IL37 activates the complex of IL18RAP + IL18R1.
- CCL19/CCL21 activates ACKR4/CCR7.
- CX3CL1 activates CX3CR1.
- IL19/IL20/IL24 activates the complex of IL20RB + IL20RA.
- IL34 activates CSF1R.
- CSF1 activates CSF1R.
- IL20/IL24 activates the complex of IL20RB + IL22RA1.

Genes
- TNF (138069470): tumor necrosis factor superfamily, member 2 [K03156]
- TNFRSF1A (138078002): tumor necrosis factor receptor superfamily member 1A [K03158]
- LTBR (138077766): lymphotoxin beta receptor TNFR superfamily member 3 [K03159]
- 138076425: C-X-C chemokine receptor type 1 [K04175]
- 138087526: C-C chemokine receptor type 2 [K04177]
- CCR3 (138087469): C-C chemokine receptor type 3 [K04178]
- CCR4 (138087845): C-C chemokine receptor type 4 [K04179]
- 138087574: C-C chemokine receptor type 5 [K04180]
- CCR6 (138089602): C-C chemokine receptor type 6 [K04181]
- CCR7 (138083308): C-C chemokine receptor type 7 [K04182]
- CCR8 (138086907): C-C chemokine receptor type 8 [K04183]
- CCR9 (138087680): C-C chemokine receptor type 9 [K04184]
- CCR10 (138084705): C-C chemokine receptor type 10 [K04185]
- ACKR4 (138092608): atypical chemokine receptor 4 [K04186]
- CXCR3 (138071769): C-X-C chemokine receptor type 3 [K04188]
- CXCR4 (138076045): C-X-C chemokine receptor type 4 [K04189]
- CXCR5 (138093222): C-X-C chemokine receptor type 5 [K04190]
- CX3CR1 (138087866): CX3C chemokine receptor 1 [K04192]
- XCR1 (138087868): XC chemokine receptor 1 [K04193]
- ACKR3 (138072834): C-X-C chemokine receptor type 7 (atypical chemokine receptor 3) [K04304]
- TNFSF10 (138087803): tumor necrosis factor ligand superfamily member 10 [K04721]
- 138081012: tumor necrosis factor receptor superfamily member 10A/B [K04722]
- CXCR2 (138076404): C-X-C chemokine receptor type 2 [K05050]
- IL6R (138071960): interleukin 6 receptor [K05055]
- IL6ST (138094337): interleukin 6 signal transducer [K05060]
- IL2RA (138091766): interleukin 2 receptor alpha [K05068]
- IL2RB (138078489): interleukin 2 receptor beta [K05069]
- IL2RG (138071343): interleukin 2 receptor gamma [K05070]
- CSF1R (138086624): macrophage colony-stimulating factor 1 receptor [K05090; EC 2.7.10.1]
- IL10RA (138092784): interleukin 10 receptor alpha [K05134]
- IL10RB (138088854): interleukin 10 receptor beta [K05135]
- IL20RA (138089755): interleukin 20 receptor alpha [K05136]
- IL20RB (138091685): interleukin 20 receptor beta [K05137]
- IL22RA1 (138077232): interleukin 22 receptor alpha 1 [K05138]
- TNFRSF1B (138090369): tumor necrosis factor receptor superfamily member 1B [K05141]
- IL18R1 (138083842): interleukin 18 receptor 1 [K05173]
- IL18RAP (138087266): interleukin 18 receptor accessory protein [K05174]
- IL6 (138080389): interleukin 6 [K05405]
- 138082358: platelet factor 4 [K05407]
- 138083284: C-C motif chemokine 3 [K05408]
- 138083578: C-C motif chemokine 3-like [K05408]
- CXCL9 (138082362): C-X-C motif chemokine 9 [K05416]
- IL2 (138093855): interleukin 2 [K05429]
- IL10 (138090706): interleukin 10 [K05443]
- IL19 (138090696): interleukin 19 [K05444]
- CSF1 (138073077): macrophage colony-stimulating factor 1 [K05453]
- LTA (138097847): lymphotoxin alpha (TNF superfamily, member 1) [K05468]
- IL18 (138092437): interleukin 18 [K05482]
- IL37 (138087717): interleukin 37 [K05485]
- 138082033: growth-regulated alpha protein [K05505]
- 138081855: C-X-C motif chemokine 5/6 [K05506]
- CX3CL1 (138096740): C-X3-C motif chemokine 1 [K05508]
- 138084297: C-C motif chemokine 15/23 [K05511]
- CCL19 (138080773): C-C motif chemokine 19 [K05512]
- CCL28 (138094683): C-C motif chemokine 28 [K05513]
- PPBP (138082179): platelet basic protein [K10029]
- CXCL8 (138082320): interleukin 8 [K10030]
- CXCL12 (138087005): C-X-C motif chemokine 12 [K10031]
- CXCL13 (138081865): C-X-C motif chemokine 13 [K10032]
- CXCL14 (138086290): C-X-C motif chemokine 14 [K10033]
- CCL5 (138084454): C-C motif chemokine 5 [K12499]
- CXCL10 (138082110): C-X-C motif chemokine 10 [K12671]
- CXCL11 (138082449): C-X-C motif chemokine 11 [K12672]
- 138083736: C-C motif chemokine 4 [K12964]
- CCL25 (138086380): C-C motif chemokine 25 [K13072]
- 138083049: C-C motif chemokine 2 [K14624]
- CCL20 (138077108): C-C motif chemokine 20 [K14625]
- CCL21 (138081326): C-C motif chemokine 21 [K16062]
- 138083809: C-C motif chemokine 8 [K16596]
- 138083050: C-C motif chemokine 11 [K16597]
- CCL27 (138081468): C-C motif chemokine 27 [K16598]
- 138081469: C-C motif chemokine 27 [K16598]
- 138084300: C-C motif chemokine 14 [K21092]
- CCL22 (138095771): C-C motif chemokine 22 [K21095]
- CCL26 (138077052): C-C motif chemokine 26 [K21096]
- CCL24 (138075290): C-C motif chemokine 24 [K21097]
- IL34 (138097058): interleukin 34 [K22633]
- IL20 (138090806): interleukin 20 [K22667]
- IL24 (138090698): interleukin 24 [K22668]
